Organism: Sequoiadendron giganteum
Source: MapMan bin assignment (PLAZA 5.0)

Component TAC5 (1):
SEGI_22388

FSD2-interacting component PRDA1 (1):
SEGI_39839

Component TAC13 (1):
SEGI_13087

Component TAC16 (1):
SEGI_15287

Component TAC17 (3):
SEGI_34738, SEGI_29419, SEGI_41141

Component TAC18 (1):
SEGI_35464

MapMan bin: RNA biosynthesis > organelle machinery > RNA polymerase activities > plastid-encoded RNA polymerase (PEP) complex > regulatory co-factor components
Identifier: 15.6.1.2.3
Parent bin: RNA biosynthesis > organelle machinery > RNA polymerase activities > plastid-encoded RNA polymerase (PEP) complex
Child terms with annotated genes: RNA biosynthesis > organelle machinery > RNA polymerase activities > plastid-encoded RNA polymerase (PEP) complex > regulatory co-factor components > component TAC5 (1); RNA biosynthesis > organelle machinery > RNA polymerase activities > plastid-encoded RNA polymerase (PEP) complex > regulatory co-factor components > FSD2-interacting component PRDA1 (1); RNA biosynthesis > organelle machinery > RNA polymerase activities > plastid-encoded RNA polymerase (PEP) complex > regulatory co-factor components > component TAC13 (1); RNA biosynthesis > organelle machinery > RNA polymerase activities > plastid-encoded RNA polymerase (PEP) complex > regulatory co-factor components > component TAC16 (1); RNA biosynthesis > organelle machinery > RNA polymerase activities > plastid-encoded RNA polymerase (PEP) complex > regulatory co-factor components > component TAC17 (3); RNA biosynthesis > organelle machinery > RNA polymerase activities > plastid-encoded RNA polymerase (PEP) complex > regulatory co-factor components > component TAC18 (1)
